A KEGG organism pathway
Organism: Cyprinus carpio (common carp) (Eukaryotes > Animals > Fishes > Cypriniformes) (part 2 of 2)
The steps and any description are KEGG's general ones. This genome's genes are matched to them by orthology.

Genes:
mapta (109068702): microtubule-associated protein tau isoform X1 [K04380]
109068761: insulin-like growth factor 1 [K05459]
109068875: nuclear receptor subfamily 4 group A member 1 [K04465]
109069080: evolutionarily conserved signaling intermediate in Toll pathway, mitochondrial-like [K04405]
109069112: mitogen-activated protein kinase kinase kinase kinase 2-like isoform X1 [K04414; EC 2.7.11.1]
map4k6 (109069421): mitogen-activated protein kinase kinase kinase kinase 6 [K04414; EC 2.7.11.1]
flt3 (109069462): receptor-type tyrosine-protein kinase FLT3 [K05092; EC 2.7.10.1]
flt1 (109069463): vascular endothelial growth factor receptor 1 [K05096; EC 2.7.10.1]
109069464: C-crk adapter molecule crk [K04438]
zgc:55558 (109069553): GTPase HRas-like isoform X1 [K07827]
109069591: dual specificity mitogen-activated protein kinase kinase 4-like [K04430; EC 2.7.12.2]
109070023: LOW QUALITY PROTEIN: interleukin-1 receptor-associated kinase 1-like [K04730; EC 2.7.11.1]
cacng2b (109070180): calcium channel, voltage-dependent, gamma subunit 2b [K04867]
109070198: TAK1-binding protein 1 [K04403]
109070463: ras guanyl-releasing protein 3-like [K12362]
109070518: voltage-dependent calcium channel alpha-2/delta-1 [K04858]
109070595: dual specificity protein phosphatase [K04459; EC 3.1.3.16, 3.1.3.48]
igf2a (109070618): insulin-like growth factor 2a [K13769]
tab2 (109070678): TGF-beta-activated kinase 1 and MAP3K7-binding protein 2 isoform X3 [K04404]
109070813: GTPase HRas [K02833]
109070898: cellular tumor antigen p53-like [K04451]
109070909: LOW QUALITY PROTEIN: mast/stem cell growth factor receptor Kit-like [K05091; EC 2.7.10.1]
mknk2b (109071096): MAP kinase-interacting serine/threonine-protein kinase 2b [K04372; EC 2.7.11.1]
109071169: hepatocyte growth factor [K05460]
109071182: ephrin type-A receptor 2-like [K05103; EC 2.7.10.1]
cacna2d4a (109071201): voltage-dependent calcium channel subunit alpha-2/delta-4 isoform X1 [K04861]
109071291: voltage-dependent L-type calcium channel subunit beta-4-like [K04865]
109071296: caspase 3 [K02187; EC 3.4.22.56]
109071297: LOW QUALITY PROTEIN: caspase-3-like [K02187; EC 3.4.22.56]
109071504: heat shock 70 kDa protein 1-like [K03283]
109071508: receptor-type tyrosine-protein phosphatase R-like [K04458; EC 3.1.3.48]
109071522: ephrin-A3-like [K05462]
109071631: LOW QUALITY PROTEIN: cytosolic phospholipase A2-like [K16342; EC 3.1.1.4]
prkcaa (109071938): protein kinase C, alpha, a [K02677; EC 2.7.11.13]
109071996: mitogen-activated protein kinase kinase kinase 21-like isoform X1 [K17534; EC 2.7.11.25]
109072038: dual specificity protein phosphatase 8-like [K04459; EC 3.1.3.16, 3.1.3.48]
ngfa (109072067): nerve growth factor, beta [K02582]
rap1b (109072174): ras-related protein Rap-1b [K07836]
cacnb3b (109072227): voltage-dependent L-type calcium channel subunit beta-4-like [K04864]
kitlga (109072229): KIT ligand [K05461]
109072257: dual specificity protein phosphatase 6-like [K21946; EC 3.1.3.16, 3.1.3.48]
109072258: KIT ligand [K05461]
109072264: Rap guanine nucleotide exchange factor 2 [K08018]
109072335: ephrin-A1-like [K05462]
efna4 (109072388): ephrin-A4 isoform X1 [K05462]
ddit3 (109072577): DNA damage-inducible transcript 3 protein [K04452]
109072578: DNA damage-inducible transcript 3 [K04452]
tnfa (109072673): tumor necrosis factor superfamily, member 2 [K03156]
109072788: cAMP-dependent protein kinase catalytic subunit alpha-like [K04345; EC 2.7.11.11]
109073159: cytosolic phospholipase A2 gamma-like [K16342; EC 3.1.1.4]
mknk1 (109073235): LOW QUALITY PROTEIN: MAP kinase-interacting serine/threonine-protein kinase 1-like [K04372; EC 2.7.11.1]
109073386: serine/threonine-protein phosphatase 2B regulatory subunit [K06268]
zmp:0000000936 (109074006): interleukin-1 receptor type 1 [K04386]
109074070: voltage-dependent calcium channel T type alpha-1I [K04856]
mapkapk5 (109074165): MAP kinase-activated protein kinase 5 isoform X1 [K04442; EC 2.7.11.1]
109074435: LOW QUALITY PROTEIN: cytosolic phospholipase A2 zeta-like [K16342; EC 3.1.1.4]
pla2g4f.2 (109074483): cytosolic phospholipase A2 zeta [K16342; EC 3.1.1.4]
109074589: protein kinase C beta type-like isoform X1 [K19662; EC 2.7.11.13]
dusp1 (109074644): dual specificity protein phosphatase 1 [K21278; EC 3.1.3.16, 3.1.3.48]
cacnb3a (109074685): voltage-dependent L-type calcium channel subunit beta-3a isoform X1 [K04864]
myca (109074830): transcriptional regulator Myc-2 isoform X1 [K04377]
109074831: Myc proto-oncogene protein [K04377]
109074872: mitogen-activated protein kinase kinase kinase 20-like [K04424; EC 2.7.11.25]
ntf3 (109075242): neurotrophin-3 [K04356]
dusp7 (109075374): dual specificity protein phosphatase 7 [K04459; EC 3.1.3.16, 3.1.3.48]
109075409: STE20-like serine/threonine-protein kinase [K04466; EC 2.7.11.25]
109075440: growth arrest and DNA damage-inducible protein GADD45 beta-like [K04402]
hspb15 (109075469): heat shock protein, alpha-crystallin-related, b15 [K04455]
tgfa (109076240): protransforming growth factor alpha isoform X1 [K08774]
109076273: Ras-specific guanine nucleotide-releasing factor 1 [K04349]
max (109076649): protein max isoform X2 [K04453]
109076719: voltage-dependent L-type calcium channel subunit beta-4-like [K04864]
109076921: fibroblast growth factor [K04358]
109077190: Rap guanine nucleotide exchange factor 2 [K08018]
pdgfab (109077293): platelet-derived growth factor alpha polypeptide b isoform X1 [K04359]
igf1 (109077376): insulin-like growth factor I, adult form isoform X1 [K05459]
109077378: LOW QUALITY PROTEIN: ras guanyl-releasing protein 3-like [K12362]
109077408: insulin-like growth factor 1 [K05459]
109077428: mitogen-activated protein kinase kinase kinase 14-like [K04466; EC 2.7.11.25]
109078065: son of sevenless [K03099]
109078070: ras-related protein Rap-1A [K04353]
109078077: protein kinase C alpha type-like isoform X1 [K02677; EC 2.7.11.13]
109078082: ras-related C3 botulinum toxin substrate 1 [K04392]
109078095: voltage-dependent calcium channel gamma-5 subunit-like [K04870]
109078267: serum response factor [K04378]
109078395: platelet-derived growth factor subunit A [K04359]
109078443: interleukin 1 receptor accessory protein [K04723]
109078605: stathmin 1 [K04381]
insra (109078623): insulin receptor a [K04527; EC 2.7.10.1]
cacna1eb (109078681): voltage-dependent R-type calcium channel subunit alpha-1E isoform X1 [K04852]
mef2cb (109078846): myocyte enhancer factor 2cb isoform X1 [K04454]
109078847: MADS-box transcription enhancer factor 2C [K04454]
109078932: cytosolic phospholipase A2 [K16342; EC 3.1.1.4]
109078942: cytosolic phospholipase A2 gamma-like [K16342; EC 3.1.1.4]
109078955: cytosolic phospholipase A2 gamma-like [K16342; EC 3.1.1.4]
109078965: LOW QUALITY PROTEIN: cytosolic phospholipase A2 gamma-like [K16342; EC 3.1.1.4]
109079006: LOW QUALITY PROTEIN: epidermal growth factor receptor-like [K04361; EC 2.7.10.1]
109079029: fibroblast growth factor 19 [K22603]
109079204: vascular endothelial growth factor A [K05448]
109079207: mitogen-activated protein kinase 12-like isoform X1 [K04441; EC 2.7.11.24]
109079208: mitogen-activated protein kinase 11-like isoform X1 [K04441; EC 2.7.11.24]
109079273: mitogen-activated protein kinase 1-like [K04371; EC 2.7.11.24]
109079321: cyclic AMP-dependent transcription factor ATF-4 [K04374]
cacnb4a (109079342): voltage-dependent L-type calcium channel subunit beta-4 [K04865]
109079451: M-phase inducer phosphatase 1-like [K05866; EC 3.1.3.48]
cdc25b (109079452): M-phase inducer phosphatase 2 isoform X1 [K05866; EC 3.1.3.48]
mapk10 (109079543): mitogen-activated protein kinase 10 isoform X1 [K04440; EC 2.7.11.24]
angpt2a (109079549): angiopoietin-2a [K05466]
nf1a (109079632): neurofibromin isoform X1 [K08052]
109079739: LOW QUALITY PROTEIN: serine/threonine-protein kinase B-raf-like [K04365; EC 2.7.11.1]
109079742: insulin-like growth factor 1 receptor [K05087; EC 2.7.10.1]
109079770: fibroblast growth factor [K04358]
109079917: fibroblast growth factor [K04358]
109079942: heat shock protein beta-1 [K04455]
109080218: transcription factor RelB [K09253]
109080616: LOW QUALITY PROTEIN: mitogen-activated protein kinase 13-like [K04441; EC 2.7.11.24]
109080931: proto-oncogene c-Fos [K04379]
109080936: proto-oncogene c-Fos-like [K04379]
raf1b (109081018): RAF proto-oncogene serine/threonine-protein kinase isoform X1 [K04366; EC 2.7.11.1]
109081065: protein kinase C alpha type-like [K19663; EC 2.7.11.13]
dusp16 (109081435): LOW QUALITY PROTEIN: dual specificity protein phosphatase 16 [K04459; EC 3.1.3.16, 3.1.3.48]
109081481: serine/threonine-protein kinase TAO1-like [K04429; EC 2.7.11.1]
109081532: Ras GTPase-activating protein 1 [K04352]
rasa1a (109081536): ras GTPase-activating protein 1 isoform X1 [K04352]
tgfb2 (109081563): transforming growth factor beta-2 proprotein [K13376]
109081564: transforming growth factor beta-2 [K13376]
109081813: hepatocyte growth factor [K05460]
109081919: fibroblast growth factor [K04358]
109081920: fibroblast growth factor [K04358]
109081938: cytosolic phospholipase A2 gamma-like [K16342; EC 3.1.1.4]
109082280: LOW QUALITY PROTEIN: cytosolic phospholipase A2-like [K16342; EC 3.1.1.4]
109082299: serine/threonine-protein phosphatase 5 [K04460; EC 3.1.3.16]
mapk1 (109082573): mitogen-activated protein kinase 1 [K04371; EC 2.7.11.24]
109082764: cellular tumor antigen p53-like isoform X1 [K04451]
vegfaa (109082808): vascular endothelial growth factor A-A isoform X1 [K05448]
109082869: cytosolic phospholipase A2 gamma-like [K16342; EC 3.1.1.4]
109082969: transcription factor p65 [K04735]
109083117: growth arrest and DNA damage-inducible protein GADD45 beta-like [K04402]
tgfbr1a (109083140): TGF-beta receptor type-1-like [K04674; EC 2.7.11.30]
tp53 (109083614): cellular tumor antigen p53 isoform X1 [K04451]
tab1 (109083633): TAK1-binding protein 1 [K04403]
109083993: ETS domain-containing protein Elk-4 [K04376]
109084454: filamin-A [K04437]
109084529: mitogen-activated protein kinase 1-like [K04371; EC 2.7.11.24]
109084538: heat shock 70 kDa protein [K03283]
109084657: mitogen-activated protein kinase 13-like [K04441; EC 2.7.11.24]
109084682: GTPase NRas-like [K07828]
109084683: GTPase NRas [K07828]
109084739: MAP kinase-activated protein kinase 2-like [K04443; EC 2.7.11.1]
rras2 (109084783): ras-related protein R-Ras2 [K07830]
109084935: mitogen-activated protein kinase 8A isoform X1 [K04440; EC 2.7.11.24]
109084942: fibroblast growth factor [K04358]
109085243: insulin-like growth factor 2 [K13769]
109085261: insulin [K04526]
109085271: insulin [K04526]
akt2 (109085548): RAC-beta serine/threonine-protein kinase [K04456; EC 2.7.11.1]
109085624: heat shock protein beta-1 [K04455]
109085837: RAS guanyl-releasing protein 1-like [K04350]
csf1r (109085854): macrophage colony-stimulating factor 1 receptor [K05090; EC 2.7.10.1]
dusp8b (109085865): dual specificity protein phosphatase 8 [K04459; EC 3.1.3.16, 3.1.3.48]
109086168: fibroblast growth factor [K04358]
109086348: voltage-dependent calcium channel T type alpha-1G [K04854]
109086707: fibroblast growth factor receptor 4 [K05095; EC 2.7.10.1]
109086779: son of sevenless [K03099]
109086797: KIT ligand [K05461]
109086854: ephrin type-A receptor 2-like [K05103; EC 2.7.10.1]
gdnfb (109086865): glial cell derived neurotrophic factor [K05452]
rps6ka4 (109086868): ribosomal protein S6 kinase alpha-4-like [K16510; EC 2.7.11.1]
109086881: stathmin 1 [K04381]
109086882: stathmin 1 [K04381]
raf1a (109086906): raf-1 proto-oncogene, serine/threonine kinase a isoform X1 [K04366; EC 2.7.11.1]
109087122: platelet derived growth factor C/D [K05450]
109087149: voltage-dependent L-type calcium channel subunit alpha-1F-like [K04853]
jund (109087632): transcription factor jun-D [K04449]
109087650: ras-related protein M-Ras-like isoform X1 [K07831]
109087789: microtubule-associated protein tau-like [K04380]
rasa2 (109087818): ras GTPase-activating protein 2 [K08053]
109087888: LOW QUALITY PROTEIN: RAC-beta serine/threonine-protein kinase-like [K04456; EC 2.7.11.1]
109087896: Ras GTPase-activating protein 2 [K08053]
109087914: voltage-dependent calcium channel T type alpha-1I [K04856]
grb2b (109088127): growth factor receptor-bound protein 2-like [K04364]
gna12a (109088191): guanine nucleotide-binding protein subunit alpha-12 [K04346]
109088214: NF-kappa-B essential modulator-like isoform X1 [K07210]
egf (109088262): LOW QUALITY PROTEIN: pro-epidermal growth factor [K04357]
ppm1aa (109088382): protein phosphatase 1A isoform X1 [K04457; EC 3.1.3.16]
109088445: mitogen-activated protein kinase kinase kinase 2-like isoform X1 [K04420; EC 2.7.11.25]
109088491: TNF receptor-associated factor 2-like [K03173; EC 2.3.2.27]
109088584: NF-kappa-B essential modulator-like isoform X2 [K07210]
109088721: TGF-beta receptor type-2-like [K04388; EC 2.7.11.30]
fgf20b (109088775): fibroblast growth factor 20b [K04358]
109089113: caspase-3-like isoform X1 [K02187; EC 3.4.22.56]
109089728: protein kinase C alpha type [K02677; EC 2.7.11.13]
109090031: vascular endothelial growth factor C/D [K05449]
109090037: angiopoietin 1 [K05465]
109090263: receptor tyrosine-protein kinase erbB-4-like [K05085; EC 2.7.10.1]
109090280: ephrin type-A receptor 2-like [K05103; EC 2.7.10.1]
109090283: ephrin type-A receptor 2-like isoform X1 [K05103; EC 2.7.10.1]
109090421: transcription factor jun-D [K04449]
109090455: ribosomal protein S6 kinase alpha-3-like [K04373; EC 2.7.11.1]
109090456: ribosomal protein S6 kinase alpha-3-like [K04373; EC 2.7.11.1]
ppp3cca (109090577): protein phosphatase 3, catalytic subunit, gamma isozyme, a isoform X1 [K04348; EC 3.1.3.16]
109090578: serine/threonine-protein phosphatase 2B catalytic subunit gamma isoform-like [K04348; EC 3.1.3.16]
109090606: Ras-specific guanine nucleotide-releasing factor 2 [K12326]
fgf10b (109090707): fibroblast growth factor 10b [K04358]
109090887: fibroblast growth factor [K04358]
109090909: fibroblast growth factor [K04358]
rps6ka3b (109090960): ribosomal protein S6 kinase alpha-3 [K04373; EC 2.7.11.1]
109091017: transforming growth factor, alpha [K08774]
109091092: serine/threonine-protein phosphatase 2B catalytic subunit beta isoform-like [K04348; EC 3.1.3.16]
map4k2 (109091193): mitogen-activated protein kinase kinase kinase kinase 2 [K04414; EC 2.7.11.1]
cacna2d2a (109091194): voltage-dependent calcium channel subunit alpha-2/delta-2a isoform X1 [K04859]
109091679: voltage-dependent calcium channel gamma-1 subunit-like [K04866]
stk3 (109091699): serine/threonine-protein kinase 3 [K04412]
109091771: mitogen-activated protein kinase 14A-like [K04441; EC 2.7.11.24]
109091772: Myc proto-oncogene protein [K04377]
109091836: ras-related C3 botulinum toxin substrate 1-like [K04392]
109091860: voltage-dependent calcium channel gamma-5 subunit isoform X1 [K04870]
109091880: glial cell derived neurotrophic factor [K05452]
109091940: proto-oncogene tyrosine-protein kinase receptor Ret-like [K05126; EC 2.7.10.1]
109091950: voltage-dependent calcium channel R type alpha-1E [K04852]
109092014: fibroblast growth factor 23 [K22428]
109092019: voltage-dependent calcium channel subunit alpha-2/delta-2-like [K04859]
cacng4a (109092068): voltage-dependent calcium channel gamma-4 subunit-like [K04869]
109092120: mitogen-activated protein kinase kinase kinase 5-like [K04426; EC 2.7.11.25]
109092137: inhibitor of nuclear factor kappa-B kinase subunit alpha [K04467; EC 2.7.11.10]
109092233: dual specificity mitogen-activated protein kinase kinase 1 [K04368; EC 2.7.12.2]
map2k1 (109092234): dual specificity mitogen-activated protein kinase kinase 1 [K04368; EC 2.7.12.2]
109092279: serine/threonine-protein kinase A-Raf-like [K08845; EC 2.7.11.1]
109092287: ephrin-A1-like [K05462]
109092295: macrophage colony-stimulating factor 1 [K05453]
gng12b (109092369): guanine nucleotide-binding protein G(I)\/G(S)\/G(O) subunit gamma-12-like [K04347]
cacng1a (109092408): calcium channel, voltage-dependent, gamma subunit 1a [K04866]
mapk14a (109092454): LOW QUALITY PROTEIN: mitogen-activated protein kinase 14A [K04441; EC 2.7.11.24]
cacng5a (109092498): calcium channel, voltage-dependent, gamma subunit 5a [K04870]
cacna1bb (109092640): voltage-dependent N-type calcium channel subunit alpha-1B isoform X1 [K04849]
mapkapk3 (109092988): MAP kinase-activated protein kinase 3 [K04444; EC 2.7.11.1]
map2k5 (109093162): dual specificity mitogen-activated protein kinase kinase 5 isoform X1 [K04463; EC 2.7.12.2]
tradd (109093172): tumor necrosis factor receptor type 1-associated DEATH domain protein [K03171]
109093186: tumor necrosis factor receptor type 1-associated DEATH domain protein [K03171]
ptpn5 (109093367): tyrosine-protein phosphatase non-receptor type 5 isoform X2 [K18018; EC 3.1.3.48]
traf6 (109093401): TNF receptor-associated factor 6 isoform X1 [K03175; EC 2.3.2.27]
map4k6 (109093415): mitogen-activated protein kinase kinase kinase kinase 2-like isoform X1 [K04414; EC 2.7.11.1]
nfatc3a (109093419): nuclear factor of activated T-cells, cytoplasmic 3 [K17333]
109093640: protein kinase C beta type-like [K19662; EC 2.7.11.13]
109093850: fibroblast growth factor [K04358]
109093910: transcription factor p65 [K04735]
109094113: LOW QUALITY PROTEIN: heat shock cognate 71 kDa protein-like [K03283]
109094194: LOW QUALITY PROTEIN: voltage-dependent L-type calcium channel subunit beta-2-like [K04863]
mapk8a (109094263): mitogen-activated protein kinase 8B isoform X1 [K04440; EC 2.7.11.24]
109094421: ras-related protein Rap-1A-like [K04353]
cacng3a (109094476): voltage-dependent calcium channel gamma-3 subunit-like [K04868]
insb (109094548): preproinsulin b [K04526]
109094618: neurofibromin 1 [K08052]
109094655: KIT ligand [K05461]
109094683: angiopoietin 1 [K05465]
fgf8b (109094867): fibroblast growth factor 8b [K04358]
109095046: LOW QUALITY PROTEIN: epidermal growth factor receptor-like [K04361; EC 2.7.10.1]
109095097: ras-related protein Rap-1b-like [K04353]
ikbkb (109095150): inhibitor of nuclear factor kappa-B kinase subunit beta isoform X1 [K07209; EC 2.7.11.10]
fgf9 (109095178): fibroblast growth factor 4A isoform X1 [K04358]
109095226: brain-derived neurotrophic factor [K04355]
109095246: growth arrest and DNA damage-inducible protein GADD45 gamma-like [K04402]
gadd45ga (109095252): growth arrest and DNA-damage-inducible, gamma a [K04402]
109095255: insulin-like growth factor 1 receptor isoform X1 [K05087; EC 2.7.10.1]
109095354: ETS domain-containing protein Elk-1 [K04375]
109095401: voltage-dependent calcium channel gamma-3 subunit-like [K04868]
gadd45ab (109095418): growth arrest and DNA-damage-inducible, alpha, b [K04402]
gng12b (109095420): guanine nucleotide-binding protein G(I)/G(S)/G(O) subunit gamma-12 [K04347]
109095426: growth arrest and DNA damage-inducible protein GADD45 alpha-like [K04402]
109095566: fibroblast growth factor [K04358]
109096009: ras-related protein M-Ras-like [K07831]
109096024: TGF-beta receptor type-2-like [K04388; EC 2.7.11.30]
109096081: LOW QUALITY PROTEIN: mitogen-activated protein kinase kinase kinase 4-like [K04428; EC 2.7.11.25]
109096227: fibroblast growth factor [K04358]
efna3a (109096232): ephrin-A3 [K05462]
109096362: serine/threonine-protein phosphatase 2B catalytic subunit [K04348; EC 3.1.3.16]
109096391: receptor tyrosine-protein kinase erbB-4-like isoform X1 [K05085; EC 2.7.10.1]
rasgrf2b (109096399): ras-specific guanine nucleotide-releasing factor 2 isoform X1 [K12326]
109096543: caspase 3 [K02187; EC 3.4.22.56]
109096556: mitogen-activated protein kinase 8-like isoform X1 [K04440; EC 2.7.11.24]
casp3a (109096565): caspase-3 [K02187; EC 3.4.22.56]
109096567: LOW QUALITY PROTEIN: tyrosine-protein kinase receptor Tie-2-like [K05121; EC 2.7.10.1]
109096570: transcription factor AP-1 [K04448]
109096626: LOW QUALITY PROTEIN: mitogen-activated protein kinase kinase kinase 8-like [K04415; EC 2.7.11.25]
109096718: ras-related protein M-Ras isoform X2 [K07831]
109096902: growth factor receptor-bound protein 2 [K04364]
109096971: serine/threonine-protein kinase TAO3-like [K04429; EC 2.7.11.1]
109096996: voltage-dependent calcium channel gamma-4 subunit-like [K04869]
cacng1b (109097009): voltage-dependent calcium channel gamma-1 subunit [K04866]
109097010: voltage-dependent calcium channel gamma-4 subunit-like [K04869]
map3k1 (109097257): mitogen-activated protein kinase kinase kinase 1 isoform X1 [K04416; EC 2.7.11.25]
109097258: LOW QUALITY PROTEIN: mitogen-activated protein kinase kinase kinase 1-like [K04416; EC 2.7.11.25]
fgfr1a (109097286): LOW QUALITY PROTEIN: fibroblast growth factor receptor 1-A-like [K04362; EC 2.7.10.1]
109097335: heat shock cognate 71 kDa protein [K03283]
109097342: LOW QUALITY PROTEIN: heat shock cognate 71 kDa protein-like [K03283]
rasa1b (109097453): ras GTPase-activating protein 1 [K04352]
109097519: glial cell derived neurotrophic factor [K05452]
109097889: Ras-specific guanine nucleotide-releasing factor 2 [K12326]
109098212: TGF-beta receptor type-1-like [K04674; EC 2.7.11.30]
109098337: mitogen-activated protein kinase 14B-like [K04441; EC 2.7.11.24]
109098343: serine/threonine-protein kinase TAO1-like [K04429; EC 2.7.11.1]
109098463: ephrin-A2-like [K05462]
fgfr3 (109098492): LOW QUALITY PROTEIN: fibroblast growth factor receptor 3-like [K05094; EC 2.7.10.1]
109098494: LOW QUALITY PROTEIN: fibroblast growth factor receptor 3-like [K05094; EC 2.7.10.1]
109098538: insulin-like growth factor 2 [K13769]
igf2b (109098540): insulin-like growth factor 2b [K13769]
109098585: fibroblast growth factor [K04358]
109098722: LOW QUALITY PROTEIN: serine/threonine-protein kinase PAK 1-like [K04409; EC 2.7.11.1]
109098739: ephrin-A2-like [K05462]
109098750: MAP kinase-interacting serine/threonine-protein kinase 1-like [K04372; EC 2.7.11.1]
taok3a (109098772): serine/threonine-protein kinase TAO3 isoform X1 [K04429; EC 2.7.11.1]
cacna2d3 (109098785): LOW QUALITY PROTEIN: voltage-dependent calcium channel subunit alpha-2/delta-3 [K04860]
cacna1da (109098788): LOW QUALITY PROTEIN: calcium channel, voltage-dependent, L type, alpha 1D subunit, a [K04851]
109098873: MAP kinase-activated protein kinase 2-like [K04444; EC 2.7.11.1]
109099003: fibroblast growth factor [K04358]
taok2b (109099095): serine/threonine-protein kinase TAO2 isoform X1 [K04429; EC 2.7.11.1]
109099356: fibroblast growth factor receptor 4-like isoform X1 [K05095; EC 2.7.10.1]
rac3b (109099370): ras-related C3 botulinum toxin substrate 3b [K07861]
arrb1 (109099460): beta-arrestin-1 isoform X1 [K04439]
arrb1 (109099463): beta-arrestin-1 isoform X1 [K04439]
109099476: transcription factor RelB [K09253]
109099518: fibroblast growth factor [K04358]
map3k8 (109099537): mitogen-activated protein kinase kinase kinase 8 [K04415; EC 2.7.11.25]
109099543: ras-related C3 botulinum toxin substrate 3-like [K07861]
109099626: LOW QUALITY PROTEIN: receptor-type tyrosine-protein kinase FLT3-like [K05092; EC 2.7.10.1]
109099628: vascular endothelial growth factor receptor 1-like isoform X1 [K05096; EC 2.7.10.1]
gng12a (109099689): guanine nucleotide-binding protein G(I)/G(S)/G(O) subunit gamma-12a [K04347]
gadd45aa (109099690): growth arrest and DNA-damage-inducible, alpha, a [K04402]
akt3a (109099970): RAC-gamma serine/threonine-protein kinase isoform X1 [K04456; EC 2.7.11.1]
109100030: dual specificity mitogen-activated protein kinase kinase 2-like [K04369; EC 2.7.12.2]
109100174: stathmin 1 [K04381]
109100225: serine/threonine-protein kinase 3-like [K04412]
109100262: mitogen-activated protein kinase kinase kinase 13-like [K04422; EC 2.7.11.25]
109100263: mitogen-activated protein kinase kinase kinase 13-like [K04422; EC 2.7.11.25]
il1rl2 (109100305): interleukin-1 receptor-like 2 isoform X1 [K04386]
109100408: mitogen-activated protein kinase kinase kinase MLK4-like isoform X1 [K17534; EC 2.7.11.25]
map3k9 (109100443): mitogen-activated protein kinase kinase kinase 9 [K04417; EC 2.7.11.25]
109100514: BDNF/NT-3 growth factors receptor-like isoform X1 [K04360; EC 2.7.10.1]
109100522: calcineurin subunit B type 1-like [K06268]
109100549: platelet-derived growth factor subunit B [K17386]
chuk (109100658): inhibitor of nuclear factor kappa-B kinase subunit alpha [K04467; EC 2.7.11.10]
fgfr2 (109100701): fibroblast growth factor receptor 2 isoform X1 [K05093; EC 2.7.10.1]
109100773: ragulator complex protein LAMTOR3 [K04370]
109100905: RAC-gamma serine/threonine-protein kinase-like [K04456; EC 2.7.11.1]
ppm1ba (109100916): protein phosphatase 1B isoform X1 [K04461; EC 3.1.3.16]
109101073: insulin receptor [K04527; EC 2.7.10.1]
109101117: artemin [K25415]
109101277: mitogen-activated protein kinase 10-like [K04440; EC 2.7.11.24]
109101305: voltage-dependent calcium channel R type alpha-1E [K04852]
gadd45bb (109101483): growth arrest and DNA-damage-inducible, beta b [K04402]
109101578: dual specificity protein phosphatase 8-like [K04459; EC 3.1.3.16, 3.1.3.48]
109101640: transforming growth factor beta-2 [K13376]
109101949: nuclear factor NF-kappa-B p105 subunit [K02580]
nfkb1 (109101953): nuclear factor NF-kappa-B p105 subunit isoform X1 [K02580]
109102100: receptor tyrosine-protein kinase erbB-2-like [K05083; EC 2.7.10.1]
bdnf (109102309): brain-derived neurotrophic factor [K04355]
109102567: LOW QUALITY PROTEIN: interleukin-1 receptor-associated kinase 1-like [K04730; EC 2.7.11.1]
prkacba (109102572): cAMP-dependent protein kinase catalytic subunit alpha-like isoform X1 [K04345; EC 2.7.11.11]
109102658: nuclear factor of activated T-cells, cytoplasmic 3 [K17333]
pdgfc (109102734): platelet-derived growth factor C isoform X1 [K05450]
109102888: LOW QUALITY PROTEIN: vascular endothelial growth factor receptor 3-like [K05097; EC 2.7.10.1]
si:zfos-2326c3.2 (109102935): LOW QUALITY PROTEIN: mitogen-activated protein kinase kinase kinase kinase 4 [K04407; EC 2.7.11.1]
109103005: neurturin [K25414]
ppp5c (109103033): serine/threonine-protein phosphatase 5 [K04460; EC 3.1.3.16]
109103035: transforming growth factor beta-1 [K13375]
109103249: C-crk adapter molecule crk [K04438]
109103380: MDS1 and EVI1 complex locus protein EVI1-like isoform X1 [K04462; EC 2.1.1.367]
109103466: TNF receptor-associated factor 2-like [K03173; EC 2.3.2.27]
109103470: serine/threonine-protein phosphatase 5-like [K04460; EC 3.1.3.16]
cacna1sa (109103499): calcium channel, voltage-dependent, L type, alpha 1S subunit, a [K04857]
109103559: C-crk adapter molecule crk [K04438]
nlk2 (109103597): serine/threonine-protein kinase NLK [K04468; EC 2.7.11.24]
109103603: dual specificity mitogen-activated protein kinase kinase 6 [K04433; EC 2.7.12.2]
mecom (109103639): MDS1 and EVI1 complex locus protein EVI1-A isoform X1 [K04462; EC 2.1.1.367]
gdnfa (109103722): glial cell line-derived neurotrophic factor [K05452]
109103799: proto-oncogene c-Fos-like [K04379]
109103802: proto-oncogene c-Fos-like isoform X1 [K04379]
109103832: ras-related protein Rap-1A-like [K04353]
109104004: Myc proto-oncogene protein [K04377]
akt2l (109104191): v-akt murine thymoma viral oncogene homolog 2, like [K04456; EC 2.7.11.1]
109104287: LOW QUALITY PROTEIN: receptor tyrosine-protein kinase erbB-3-like [K05084; EC 2.7.10.1]
109104293: receptor tyrosine-protein kinase erbB-3-like [K05084; EC 2.7.10.1]
109104295: LOW QUALITY PROTEIN: voltage-dependent L-type calcium channel subunit alpha-1C-like [K04850]
109104427: neurofibromin 1 [K08052]
109104460: insulin-like growth factor 1 receptor isoform X1 [K05087; EC 2.7.10.1]
109104576: LOW QUALITY PROTEIN: mitogen-activated protein kinase kinase kinase kinase 3-like [K04406; EC 2.7.11.1]
109104691: death-associated protein 6 [K02308]
109104746: ephrin-A4-like [K05462]
109104836: ETS domain-containing protein Elk-1 [K04375]
cdc42l (109104876): cell division cycle 42, like [K04393]
109104877: cell division control protein 42 homolog [K04393]
109104926: nerve growth factor, beta [K02582]
109105038: high affinity nerve growth factor receptor-like isoform X1 [K03176; EC 2.7.10.1]
109105108: ras-related C3 botulinum toxin substrate 1-like [K04392]
109105131: serine/threonine-protein kinase PAK 2-like [K04410; EC 2.7.11.1]
109105133: BDNF/NT-3 growth factors receptor-like isoform X1 [K04360; EC 2.7.10.1]
109105154: tyrosine-protein phosphatase non-receptor type 5-like [K18018; EC 3.1.3.48]
109105217: mitogen-activated protein kinase kinase kinase kinase 3-like isoform X1 [K04406; EC 2.7.11.1]
109105294: mitogen-activated protein kinase kinase kinase 11-like [K04419; EC 2.7.11.25]
109105413: mitogen-activated protein kinase kinase kinase 5-like [K04426; EC 2.7.11.25]
109105479: mitogen-activated protein kinase kinase kinase MLT-like [K04424; EC 2.7.11.25]
ngfb (109105553): nerve growth factor [K02582]
109105815: vascular endothelial growth factor A [K05448]
109105843: angiopoietin 1 [K05465]
tgfbr2b (109106189): TGF-beta receptor type-2 [K04388; EC 2.7.11.30]
109106217: serine/threonine-protein phosphatase 2B catalytic subunit alpha isoform [K04348; EC 3.1.3.16]
ntrk1 (109106243): high affinity nerve growth factor receptor-like [K03176; EC 2.7.10.1]
109106245: ephrin-A2-like isoform X1 [K05462]
109106267: persephin [K25416]
109106385: voltage-dependent calcium channel gamma-7 subunit-like [K04872]
ppp3r1b (109106453): calcineurin subunit B type 1b [K06268]
109106613: TGF-beta receptor type-2-like isoform X1 [K04388; EC 2.7.11.30]
109106773: RAC-alpha serine/threonine-protein kinase-like [K04456; EC 2.7.11.1]
109106881: voltage-dependent calcium channel gamma-4 subunit-like [K04873]
109106882: voltage-dependent calcium channel gamma-6 subunit-like [K04871]
sh3yl1 (109106994): uncharacterized protein sh3yl1 [K04364]
pgfb (109107093): placenta growth factor [K16859]
taok3b (109107183): serine/threonine-protein kinase TAO3 [K04429; EC 2.7.11.1]
109107281: ras-related C3 botulinum toxin substrate 2 [K07860]
109107413: RAC-alpha serine/threonine-protein kinase-like [K04456; EC 2.7.11.1]
dusp3a (109107425): dual specificity protein phosphatase 3 [K17614; EC 3.1.3.16, 3.1.3.48]
109108031: tumor necrosis factor receptor superfamily member 6-like [K04390]
rps6ka1 (109108101): LOW QUALITY PROTEIN: ribosomal protein S6 kinase 2 alpha-like [K04373; EC 2.7.11.1]
109108119: placenta growth factor [K16859]
109108124: LOW QUALITY PROTEIN: serine/threonine-protein kinase TAO3-like [K04429; EC 2.7.11.1]
pgfa (109108143): snake venom vascular endothelial growth factor toxin ICPP isoform X1 [K16859]
map4k3b (109108151): mitogen-activated protein kinase kinase kinase kinase 3 [K04406; EC 2.7.11.1]
109108174: mitogen-activated protein kinase kinase kinase kinase 3-like isoform X1 [K04406; EC 2.7.11.1]
rps6ka5 (109108201): ribosomal protein S6 kinase alpha-5 [K04445; EC 2.7.11.1]
109108309: hepatocyte growth factor [K05460]
109108447: ribosomal protein S6 kinase alpha-1-like [K04373; EC 2.7.11.1]
109108459: fibroblast growth factor receptor 1-A-like isoform X1 [K04362; EC 2.7.10.1]
cacna1ba (109108460): calcium channel, voltage-dependent, N type, alpha 1B subunit, a isoform X1 [K04849]
109108771: voltage-dependent calcium channel T type alpha-1H [K04855]
hgfb (109108837): hepatocyte growth factor [K05460]
109109058: mitogen-activated protein kinase 12-like [K04441; EC 2.7.11.24]
mapk12a (109109065): mitogen-activated protein kinase 12 [K04441; EC 2.7.11.24]
109109176: fibroblast growth factor [K04358]
109109449: LOW QUALITY PROTEIN: C-Jun-amino-terminal kinase-interacting protein 2-like [K04435]
109109500: voltage-dependent calcium channel subunit alpha-2/delta-4-like [K04861]
fgf1a (109109517): putative fibroblast growth factor 1 [K18496]
109109723: voltage-dependent calcium channel alpha-2/delta-1 [K04858]
109109842: fibroblast growth factor [K04358]
109109927: macrophage colony-stimulating factor 1 [K05453]
109110085: LOW QUALITY PROTEIN: RAS guanyl-releasing protein 1-like [K04350]
map3k10 (109110162): mitogen-activated protein kinase kinase kinase 10 [K04418; EC 2.7.11.25]
109110358: serine/threonine-protein kinase NLK2-like [K04468; EC 2.7.11.24]
pak1 (109110512): LOW QUALITY PROTEIN: serine/threonine-protein kinase PAK 1 [K04409; EC 2.7.11.1]
109110699: serine/threonine-protein kinase TAO2-like [K04429; EC 2.7.11.1]
mapk9 (109110870): mitogen-activated protein kinase 9 isoform X1 [K04440; EC 2.7.11.24]
109110929: LOW QUALITY PROTEIN: vascular endothelial growth factor receptor kdr-like [K05096; EC 2.7.10.1]
109111089: fibroblast growth factor [K04358]
tgfbr2a (109111096): TGF-beta receptor type-2-like [K04388; EC 2.7.11.30]
109111098: TGF-beta receptor type-2-like [K04388; EC 2.7.11.30]
fgf1b (109111438): fibroblast growth factor 1b [K18496]
109111830: mitogen-activated protein kinase kinase kinase 3-like [K04421; EC 2.7.11.25]
cacng7a (109111849): calcium channel, voltage-dependent, gamma subunit 7a [K04872]
109112244: angiopoietin 2 [K05466]
angpt2b (109112245): angiopoietin-2b [K05466]
109112339: voltage-dependent calcium channel gamma-4 subunit-like [K04873]
109112341: nuclear factor of activated T-cells, cytoplasmic 1 [K04446]
109112419: voltage-dependent calcium channel alpha-2/delta-4 [K04861]
109112504: voltage-dependent calcium channel gamma-6 [K04871]
109112554: protein phosphatase 1B-like isoform X1 [K04461; EC 3.1.3.16]
109112702: tumor necrosis factor superfamily, member 2 [K03156]
pla2g4ab (109112763): cytosolic phospholipase A2 isoform X1 [K16342; EC 3.1.1.4]
109112840: mitogen-activated protein kinase kinase kinase 10-like [K04418; EC 2.7.11.25]
cacnb2a (109112913): voltage-dependent L-type calcium channel subunit beta-2a isoform X1 [K04863]
109112983: mitogen-activated protein kinase kinase kinase 7-like isoform X1 [K04427; EC 2.7.11.25]
pdgfra (109113014): platelet-derived growth factor receptor alpha [K04363; EC 2.7.10.1]
109113016: mast/stem cell growth factor receptor kita-like [K05091; EC 2.7.10.1]
109113241: TAK1-binding protein 2 [K04404]
109113326: LOW QUALITY PROTEIN: vascular endothelial growth factor receptor kdr-like [K05096; EC 2.7.10.1]
jun (109113360): transcription factor AP-1 [K04448]
109113363: transcription factor AP-1 [K04448]
map2k4a (109113379): dual specificity mitogen-activated protein kinase kinase 4a isoform X1 [K04430; EC 2.7.12.2]
dusp10 (109113515): dual specificity protein phosphatase 10 [K20216; EC 3.1.3.16, 3.1.3.48]
109113517: dual specificity protein phosphatase 10 [K20216; EC 3.1.3.16, 3.1.3.48]
109113757: guanine nucleotide-binding protein subunit alpha-12-like [K04346]
109113842: tumor necrosis factor ligand superfamily member 6-like [K04389]
ikbkb (122133965): LOW QUALITY PROTEIN: inhibitor of nuclear factor kappa-B kinase subunit beta [K07209; EC 2.7.11.10]
122134682: vascular endothelial growth factor A [K05448]
cacng2a (122136556): voltage-dependent calcium channel gamma-2 [K04867]
122136564: heat shock 70 kDa protein-like [K03283]
122136822: mitogen-activated protein kinase kinase kinase 14-like [K04466; EC 2.7.11.25]
122137324: cytosolic phospholipase A2 [K16342; EC 3.1.1.4]
122137615: fibroblast growth factor 21 [K22429]
122137938: heat shock 70 kDa protein-like [K03283]
122138267: voltage-dependent calcium channel L type alpha-1F [K04853]
122138744: insulin [K04526]
122139891: platelet derived growth factor C/D [K05450]
tgfb3 (122140189): transforming growth factor beta-3 [K13377]
122142008: LOW QUALITY PROTEIN: tyrosine-protein kinase receptor Tie-2-like [K05121; EC 2.7.10.1]
122142323: fibroblast growth factor [K04358]
irak4 (122142425): interleukin-1 receptor-associated kinase 4 isoform X1 [K04733; EC 2.7.11.1]
grb2a (122144283): growth factor receptor-bound protein 2a [K04364]
122144815: voltage-dependent calcium channel N type alpha-1B [K04849]
122145921: heat shock 70 kDa protein 1-like [K03283]
122146968: tumor necrosis factor receptor superfamily member 16-like [K02583]
122147390: dual specificity protein phosphatase 1 [K21278; EC 3.1.3.16, 3.1.3.48]
fgf2 (122147495): fibroblast growth factor 2 isoform X1 [K18497]
122147526: platelet derived growth factor C/D [K05450]
122147805: interleukin 1 receptor accessory protein [K04723]
122148962: protein phosphatase 1A [K04457; EC 3.1.3.16]

Compounds on the reference map, across all species:
Calcium cation; Diacylglycerol; Lipopolysaccharide; 3',5'-Cyclic AMP; D-myo-Inositol 1,4,5-trisphosphate

This pathway is MAPK signaling pathway - Cyprinus carpio (common carp).
KEGG pathway ccar04010

Diseases:
Short-rib thoracic dysplasia (H02157)

Related pathways:
Phosphatidylinositol signaling system; Cell cycle; p53 signaling pathway; Apoptosis; Wnt signaling pathway
